One subsystem of AGORA2 Escherichia coli IMT2125, a genome-scale metabolic model of Escherichia coli IMT2125, version 2.01: 16 reactions and 9 genes.

1. 1-deoxy-D-xylulose 5-phosphate synthase, EC 4.1.3.37
   Glyceraldehyde 3-phosphate + H+ + Pyruvate -> CO2 + 1-deoxy-D-xylulose 5-phosphate  (cytosol)
   Genes: 562.1188.433.peg
   MetaNetX MNXR55306

2. 1-deoxy-D-xylulose reductoisomerase, reversible, EC 1.1.1.267
   1-deoxy-D-xylulose 5-phosphate + H+ + NADPH <-> 2-C-methyl-D-erythritol 4-phosphate + NADP+  (cytosol)
   Genes: BN17_RS20460
   MetaNetX MNXR1818

3. 2-C-methyl-D-erythritol 4-phosphate cytidylyltransferase, EC 2.7.7.60
   2-C-methyl-D-erythritol 4-phosphate + CTP + H+ -> 4-(cytidine 5-diphospho)-2-C-methyl-D-erythritol + Diphosphate  (cytosol)
   Genes: BN17_RS08180
   MetaNetX MNXR69431

4. 4-(cytidine 5-diphospho)-2-C-methyl-D-erythritol kinase, EC 2.7.1.148
   4-(cytidine 5-diphospho)-2-C-methyl-D-erythritol + ATP -> 2-phospho-4-(cytidine 5-diphospho)-2-C-methyl-D-erythritol + ADP + H+  (cytosol)
   Genes: BN17_RS15455
   MetaNetX MNXR1102

5. 2-C-methyl-D-erythritol 2,4-cyclodiphosphate synthase, EC 4.6.1.12
   2-phospho-4-(cytidine 5-diphospho)-2-C-methyl-D-erythritol -> 2-C-methyl-D-erythritol 2,4-cyclodiphosphate + CMP  (cytosol)
   Genes: BN17_RS08185
   MetaNetX MNXR3474

6. 2C-methyl-D-erythritol 2,4 cyclodiphosphate dehydratase, EC 1.17.7.1
   2-C-methyl-D-erythritol 2,4-cyclodiphosphate + NADH -> 1-hydroxy-2-methyl-2-(E)-butenyl 4-diphosphate + H2O + NAD+  (cytosol)
   Genes: BN17_RS09580
   MetaNetX MNXR55700

7. 1-hydroxy-2-methyl-2-(E)-butenyl 4-diphosphate reductase (dmpp), EC 1.17.1.2
   1-hydroxy-2-methyl-2-(E)-butenyl 4-diphosphate + H+ + NADH -> Dimethylallyl diphosphate + H2O + NAD+  (cytosol)
   Genes: BN17_RS21160
   MetaNetX MNXR68731

8. 4-hydroxy-3-methylbut-2-enyl diphosphate reductase (NADP), reversible, EC 1.17.1.2
   1-hydroxy-2-methyl-2-(E)-butenyl 4-diphosphate + H+ + NADPH <-> Dimethylallyl diphosphate + H2O + NADP+  (cytosol)
   Genes: BN17_RS21160
   MetaNetX MNXR71767

9. 1-hydroxy-2-methyl-2-(E)-butenyl 4-diphosphate reductase (ipdp), EC 1.17.1.2
   1-hydroxy-2-methyl-2-(E)-butenyl 4-diphosphate + H+ + NADH -> H2O + Isopentenyl diphosphate + NAD+  (cytosol)
   Genes: BN17_RS21160
   MetaNetX MNXR55660

10. geranylgeranyltranstransferase, EC 2.5.1.81
   2-trans,6-trans,10-trans-geranylgeranyl diphosphate(3-) + Isopentenyl diphosphate -> all-trans-Pentaprenyl diphosphate + Diphosphate  (cytosol)
   Genes: BN17_RS05900
   MetaNetX MNXR71442

11. trans-pentaprenyltranstransferase, EC 2.5.1.90
   Isopentenyl diphosphate + all-trans-Pentaprenyl diphosphate -> all-trans-Hexaprenyl diphosphate + Diphosphate  (cytosol)
   Genes: BN17_RS05900
   MetaNetX MNXR74519

12. trans-hexaprenyltranstransferase, EC 2.5.1.30
   all-trans-Hexaprenyl diphosphate + Isopentenyl diphosphate -> all-trans-Heptaprenyl diphosphate + Diphosphate  (cytosol)
   Genes: BN17_RS05900
   MetaNetX MNXR69238

13. all-trans-Heptaprenyltransferase, EC 2.5.1.90
   all-trans-Heptaprenyl diphosphate + Isopentenyl diphosphate -> all-trans-Octaprenyl diphosphate + Diphosphate  (cytosol)
   Genes: BN17_RS05900
   MetaNetX MNXR74518

14. prenyl transferase, EC 2.5.1.30
   Farnesyl diphosphate + 4 Isopentenyl diphosphate -> all-trans-Heptaprenyl diphosphate + 4 Diphosphate  (cytosol)

15. isopentenyl-diphosphateNAD(P)+ oxidoreductase, EC 1.17.1.2
   1-hydroxy-2-methyl-2-(E)-butenyl 4-diphosphate + H+ + NADPH -> H2O + Isopentenyl diphosphate + NADP+  (cytosol)
   Genes: BN17_RS21160
   MetaNetX MNXR57060

16. solanesyl-diphosphate:4-hydroxybenzoate nonaprenyltransferase
   4-hydroxybenzoate + all-trans-Nonaprenyl diphosphate; solanesyl diphosphate <-> Nonaprenyl-4-hydroxybenzoate + Diphosphate  (cytosol)
   Genes: BN17_RS01860

Subsystem: Terpenoid backbone biosynthesis